Malonyl-CoA biosynthesis in Vagococcus elongatus

Class: Lipid metabolism. Proteins placed by automatic annotation (unreviewed entries).

Sub-pathway: malonyl-CoA from acetyl-CoA
Step 1 of 1: biotin carboxylase (EC 6.3.4.14). Genes: CBF29_09310 (A0A430ARU3)
  N(6)-biotinyl-L-lysyl-[protein] + hydrogencarbonate + ATP = N(6)-carboxybiotinyl-L-lysyl-[protein] + ADP + phosphate + H(+) [RHEA:13501]
Step 1 of 1: acetyl-CoA carboxytransferase (EC 2.1.3.15). Genes: accD (CBF29_09315, A0A430ART7), accA (CBF29_09320, A0A430ART9)
  N(6)-carboxybiotinyl-L-lysyl-[protein] + acetyl-CoA = N(6)-biotinyl-L-lysyl-[protein] + malonyl-CoA [RHEA:54728]
